Type IV secretion system in Candidatus Moranella endobia PCVAL

Genome GCF_000364725.1 (Gammaproteobacteria); 1 of 18 orthologous groups present.

- TraF, Type IV secretion/DNA transfer system protease TraF (COG4959): MPC_RS01500 (WP_013975427.1, 320 aa)
Not found in this genome: VirB1 (COG6031), VirB2 (COG3838), VirB3 (COG3702), VirB4 (COG3451), VirB5 (COG6032), VirB6 (COG3704), VirB7 (COG6033), VirB8 (COG3736), VirB9 (COG3504), VirB10 (COG2948), VirB11 (COG0630), VirD2 (COG3843), VirD4 (COG3505), VirJ (COG3946), TrbD (COG5268), TrbF (COG3701), TrbL (COG3846)
